Threonine and Lysine Metabolism in Pseudoxanthomonas suwonensis J1
Subsystem of EMBL GEMs Pseudoxanthomonas suwonensis J1, a genome-scale metabolic model of Pseudoxanthomonas suwonensis J1. It holds 13 reactions and 16 genes.
The model file names no subsystems; reactions are grouped by the subsystem or pathway that their identifiers have in BiGG, VMH, KEGG or MetaCyc, so a group may be only a fragment of its pathway.

- L-Aspartate + ATP ⇌ 4-Phospho-L-aspartate + ADP in the cytosol. Aspartate kinase (EC 2.7.2.4), encoded by WP_052629625.1 or WP_052632721.1 or WP_052632809.1.
- L-Aspartate 4-semialdehyde + NADP+ + Phosphate ⇌ 4-Phospho-L-aspartate + H+ + NADPH in the cytosol. Aspartate-semialdehyde dehydrogenase (EC 1.2.1.11), encoded by WP_052629816.1.
- L-Allo-threonine + NADP+ ⇌ L-2-Amino-3-oxobutanoate + H+ + NADPH in the cytosol. L-allo-threonine dehydrogenase (EC 1.1.1.381), encoded by WP_052632090.1 or WP_052633963.1.
- L-Homoserine + NADP+ ⇌ L-Aspartate 4-semialdehyde + H+ + NADPH in the cytosol. Homoserine dehydrogenase (NADPH) (EC 1.1.1.3), encoded by WP_052629625.1 or WP_052632721.1.
- L-Aspartate 4-semialdehyde + Pyruvate → 2,3-Dihydrodipicolinate + H+ + 2 H2O in the cytosol. Dihydrodipicolinate synthase, encoded by WP_052630089.1 or WP_052633129.1.
- 2,3-Dihydrodipicolinate + H+ + NADPH → NADP+ + 2,3,4,5-Tetrahydrodipicolinate in the cytosol. Dihydrodipicolinate reductase (NADPH) (EC 1.3.1.26), encoded by WP_082113057.1.
- H2O + Succinyl-CoA + 2,3,4,5-Tetrahydrodipicolinate → CoA + N-Succinyl-2-L-amino-6-oxoheptanedioate in the cytosol. Tetrahydrodipicolinate succinylase (EC 2.3.1.117), encoded by WP_052632954.1.
- 2-Oxoglutarate + N-Succinyl-LL-2,6-diaminoheptanedioate ⇌ L-Glutamate + N-Succinyl-2-L-amino-6-oxoheptanedioate in the cytosol. Succinyldiaminopimelate transaminase (EC 2.6.1.17), encoded by WP_082112851.1.
- H2O + N-Succinyl-LL-2,6-diaminoheptanedioate → LL-2,6-Diaminoheptanedioate + Succinate in the cytosol. Succinyl-diaminopimelate desuccinylase (EC 3.5.1.18), encoded by WP_052632101.1 or WP_052632958.1.
- LL-2,6-Diaminoheptanedioate ⇌ Meso-2,6-Diaminoheptanedioate in the cytosol. Diaminopimelate epimerase (EC 5.1.1.7), encoded by WP_052631324.1.
- Meso-2,6-Diaminoheptanedioate + H+ → CO2 + L-Lysine in the cytosol. Diaminopimelate decarboxylase (EC 4.1.1.20), encoded by WP_052632809.1.
- H+ + L-Lysine → 1,5-Diaminopentane + CO2 in the cytosol. Lysine decarboxylase (EC 4.1.1.18), no gene assigned.
- H2O + O-Phospho-L-homoserine → Phosphate + L-Threonine in the cytosol. Threonine synthase (EC 4.2.3.1), encoded by WP_052629623.1 or WP_052629653.1.